# Nucleotide excision repair - Desulfolutivibrio sulfoxidireducens
KEGG pathway dsx03420
Organism: Desulfolutivibrio sulfoxidireducens (Prokaryotes > Bacteria > Thermodesulfobacteriota > Desulfolutivibrio)
Genes are placed on KEGG's reference pathway by orthology. The organism may not use every step.
Class: Genetic Information Processing > Replication and repair

Genes:
mfd (GD604_07955): transcription-repair coupling factor [K03723; EC 5.6.2.4]
uvrA (GD604_10750): excinuclease ABC subunit UvrA [K03701]
uvrB (GD604_08765): excinuclease ABC subunit UvrB [K03702]
uvrC (GD604_07910): excinuclease ABC subunit UvrC [K03703]
GD604_14580: AAA family ATPase [K03657; EC 5.6.2.4]
GD604_14595: AAA family ATPase [K03657; EC 5.6.2.4]
GD604_14815: AAA family ATPase [K03657; EC 5.6.2.4]
ligA (GD604_08780): NAD-dependent DNA ligase LigA [K01972; EC 6.5.1.2]
GD604_04035: hypothetical protein [K10848; EC 3.1.-.-]
